# Amino acid metabolism > degradation > proline > proline dehydrogenase

Organism: Oryza alta
Source: MapMan bin assignment (PLAZA 5.0)

Genes assigned to this bin (2):
- GWHGAZTO009691
- GWHGAZTO061983

Identifier: 4.2.3.1
Parent bin: Amino acid metabolism > degradation > proline
